Glutathione biosynthesis in Pseudomonas multiresinivorans

Class: Sulfur metabolism. Proteins placed by automatic annotation (unreviewed entries).

Sub-pathway: glutathione from L-cysteine and L-glutamate
Step 1 of 2: glutamate--cysteine ligase (EC 6.3.2.2). Genes: gshA (G4G71_04675, A0A7Z3BI01)
  L-cysteine + L-glutamate + ATP = gamma-L-glutamyl-L-cysteine + ADP + phosphate + H(+) [RHEA:13285]
Step 2 of 2: glutathione synthase (EC 6.3.2.3). Genes: gshB (G4G71_00575, A0A7Z3GN40)
  gamma-L-glutamyl-L-cysteine + glycine + ATP = glutathione + ADP + phosphate + H(+) [RHEA:13557]
